Polypeptide chain elongation in Nitrosospira briensis

Class: Protein biosynthesis. Proteins placed by automatic annotation (unreviewed entries).

Other members. Genes: efp (SAMN05216386_0462, A0A1I4Y3K5)
